# DNA damage response > homologous recombination repair (HR) > Smc5-Smc6 complex > NSE5-NSE6 subcomplex > component NSE6/SNI1

Organism: Tripterygium wilfordii
Source: MapMan bin assignment (PLAZA 5.0)

Genes assigned to this bin (1):
- TWI63G1355

Identifier: 14.3.6.3.2
Parent bin: DNA damage response > homologous recombination repair (HR) > Smc5-Smc6 complex > NSE5-NSE6 subcomplex
